CTP biosynthesis via de novo pathway in Candidatus Phytoplasma phoenicium

Class: Pyrimidine metabolism. Proteins placed by automatic annotation (unreviewed entries).

Sub-pathway: UDP from UMP (UMPK route)
Step 1 of 1: UMP kinase (EC 2.7.4.22). Genes: pyrH (AlmWB_02390, A0A0L0MJZ6), pyrH (C6B37_00015, A0A2S8NVK7)
  UMP + ATP = UDP + ADP [RHEA:24400]

Sub-pathway: CTP from UDP
Step 2 of 2: CTP synthase (glutamine hydrolyzing) (EC 6.3.4.2). Genes: pyrG (AlmWB_02930, A0A0L0MJJ1), pyrG (C6B37_00935, A0A2S8NV46)
  UTP + L-glutamine + ATP + H2O = CTP + L-glutamate + ADP + phosphate + 2 H(+) [RHEA:26426]
  L-glutamine + H2O = L-glutamate + NH4(+) [RHEA:15889]
  UTP + NH4(+) + ATP = CTP + ADP + phosphate + 2 H(+) [RHEA:16597]
